Phenylpropanoid biosynthesis

Organism: Quercus lobata
Source: Plant Reactome R-QLO-1119316; GO: phenylpropanoid biosynthetic process (GO:0009699)

Inferred computationally, by protein orthology, from the curated rice pathway; names of forms and residue numbers follow that pathway's proteins.

Parent pathway: Secondary metabolism

Steps, following the curated links (steps without a link are placed after those that make their inputs):

(1) 4-coumaroyl-CoA+shikimate+coumaroyl-CoA->4-coumaroylshikimate+coenzyme A
Reaction: 4-coumaroyl-CoA + SKM + coumaroyl-CoA → 4-coumaroylshikimate + CoA-SH
Takes place in: cytosol
Catalyst: HCT, acyltransferase activity, transferring groups other than amino-acyl groups (EC 2.3.1)
Where:
  SKM = shikimic acid
  4-coumaroylshikimate = 4-coumaroylshikimic acid
  CoA-SH = coenzyme A(4-)
Leads to: step 2

(2) 4-coumaroylshikimate+NADPH+O2->caffeoylshikimate+NADP++H2O
Reaction: 4-coumaroylshikimate + NADPH + H+ + O2 → caffeoylshikimate + NADP+ + H2O
Takes place in: cytosol
Catalyst: Homologues of 5-O-(4-coumaroyl)-D-quinate 3'-monooxygenase (LOC_OS05G41440.1), monooxygenase activity
Where:
  Homologues of 5-O-(4-coumaroyl)-D-quinate 3'-monooxygenase (LOC_OS05G41440.1) = any of CYP98A3, QL10p016571
Leads to: step 3

(3) caffeoylshikimate+coenzyme A->caffeoyl-CoA+shikimate
Reaction: caffeoylshikimate + CoA-SH → caffeoyl-CoA + SKM
Takes place in: cytosol
Catalyst: HCT, acyltransferase activity, transferring groups other than amino-acyl groups (EC 2.3.1)

(4) 4-coumaroyl-CoA+quinate+coumaroyl-CoA->4-coumaroylquinate+coenzyme A
Reaction: 4-coumaroyl-CoA + quinate + coumaroyl-CoA → 4-coumaroylquinate + CoA-SH
Takes place in: cytosol
Catalyst: HCT, acyltransferase activity, transferring groups other than amino-acyl groups (EC 2.3.1)
Where:
  quinate = (-)-quinic acid
Leads to: step 5

(5) 4-coumaroylquinate+NADPH+O2->caffeoylquinate+NADP++H2O
Reaction: 4-coumaroylquinate + NADPH + H+ + O2 → caffeoylquinate + NADP+ + H2O
Takes place in: cytosol
Catalyst: Homologues of 5-O-(4-coumaroyl)-D-quinate 3'-monooxygenase (LOC_OS05G41440.1), monooxygenase activity
Leads to: step 6

(6) caffeoylquinate+coenzyme A->caffeoyl-CoA+quinate
Reaction: caffeoylquinate + CoA-SH → caffeoyl-CoA + quinate
Takes place in: cytosol
Catalyst: HCT, acyltransferase activity, transferring groups other than amino-acyl groups (EC 2.3.1)

(7) 4-coumaroyl-CoA+coumaroyl-CoA+NADPH->coumaraldehyde+NADP++coenzyme A
Reaction: 4-coumaroyl-CoA + coumaroyl-CoA + NADPH + H+ → coumaraldehyde + NADP+ + CoA-SH
Takes place in: cytosol
Catalyst: CCR2, cinnamoyl-CoA reductase (NADP+) activity (EC 1.2.1.44)
Leads to: step 8

(8) coumaraldehyde+NADPH->coumaryl-alcohol+NADP+
Reaction: coumaraldehyde + NADPH + H+ → coumaryl-alcohol + NADP+
Takes place in: cytosol

(9) feruloyl-CoA+NADPH->coniferyl aldehyde+NADP++coenzyme A
Reaction: feruloyl-CoA + NADPH → coniferyl aldehyde + NADP+ + CoA-SH
Takes place in: cytosol
Catalyst: CCR2, cinnamoyl-CoA reductase (NADP+) activity (EC 1.2.1.44)
Where:
  feruloyl-CoA = trans-feruloyl-CoA
Leads to: step 10, step 11

(10) coniferyl aldehyde+NADPH+O2->5-hydroxy-coniferaldehyde+NADP++H2O
Reaction: NADPH + O2 + H+ + coniferyl aldehyde → 5-hydroxy-coniferaldehyde + NADP+ + H2O
Takes place in: cytosol
Catalyst: Homologues of cytochrome P450 (LOC_OS10G36848.1), monooxygenase activity
Where:
  Homologues of cytochrome P450 (LOC_OS10G36848.1) = any of QL11p046036, LOC115995236, QL11p046055

(11) coniferyl aldehyde+NADPH->coniferyl alcohol+NADP+
Reaction: coniferyl aldehyde + NADPH + H+ → coniferyl alcohol + NADP+
Takes place in: cytosol
Catalyst: Homologues of cinnamyl alcohol dehydrogenase (LOC_OS02G09490.1), cinnamyl-alcohol dehydrogenase activity (EC 1.1.1.195)
Where:
  coniferyl alcohol = coniferol
  Homologues of cinnamyl alcohol dehydrogenase (LOC_OS02G09490.1) = any of QL11p033622, LOC115968738

(12) sinapaldehyde+NADPH->sinapyl-alcohol+NADP+
Reaction: sinapaldehyde + NADPH + H+ → sinapyl-alcohol + NADP+
Takes place in: cytosol
Catalyst: Homologues of cinnamyl alcohol dehydrogenase (LOC_OS02G09490.1), cinnamyl-alcohol dehydrogenase activity (EC 1.1.1.195)
Where:
  sinapaldehyde = (E)-sinapaldehyde

Genes (9): CCR2, CYP98A3, HCT, LOC115968738, LOC115995236, QL10p016571, QL11p033622, QL11p046036, QL11p046055